Organism: Petunia axillaris
Source: MapMan bin assignment (PLAZA 5.0)

Genes assigned to this bin (3):
- Peaxi162Scf00229g00412
- Peaxi162Scf00344g01718
- Peaxi162Scf00469g00627

MapMan bin: Photosynthesis > photophosphorylation > photosystem II > repair and reassembly cycle > protease (FtsH2/8)
Identifier: 1.1.1.4.2
Parent bin: Photosynthesis > photophosphorylation > photosystem II > repair and reassembly cycle
